# Pentose phosphate pathway - Qipengyuania aurantiaca
KEGG pathway qar00030
Organism: Qipengyuania aurantiaca (Prokaryotes > Bacteria > Alphaproteobacteria > Qipengyuania)
Projected from a reference pathway through KEGG orthologs, so not all of it need apply to this organism.
Only part of this genome's gene assignments is listed here.
Class: Metabolism > Carbohydrate metabolism

The pentose phosphate pathway is a process of glucose turnover that produces NADPH as reducing equivalents and pentoses as essential parts of nucleotides. There are two different phases in the pathway. One is irreversible oxidative phase in which glucose-6P is converted to ribulose-5P by oxidative decarboxylation, and NADPH is generated. The other is reversible non-oxidative phase in which phosphorylated sugars are interconverted to generate xylulose-5P, ribulose-5P, and ribose-5P. Phosphoribosyl pyrophosphate (PRPP) formed from ribose-5P is an activated compound used in the biosynthesis of histidine and purine/pyrimidine nucleotides. This pathway map also shows the Entner-Doudoroff pathway where 6-P-gluconate is dehydrated and then cleaved into pyruvate and glyceraldehyde-3P.

## Pentose phosphate pathway, non-oxidative phase, fructose-6P => ribose-5P (module M00007, complete in this genome)
1) D-Fructose 6-phosphate + D-Glyceraldehyde 3-phosphate <=> D-Erythrose 4-phosphate + D-Xylulose 5-phosphate (R01067, EC 2.2.1.1). Catalysed by transketolase: tkt (K3148_00235).
2) D-Erythrose 4-phosphate + D-Fructose 6-phosphate <=> Sedoheptulose 7-phosphate + D-Glyceraldehyde 3-phosphate. Sedoheptulose 7-phosphate + D-Glyceraldehyde 3-phosphate <=> D-Erythrose 4-phosphate + D-Fructose 6-phosphate (R08575, EC 2.2.1.2). Catalysed by transaldolase: fsa (K3148_00985).
3) Sedoheptulose 7-phosphate + D-Glyceraldehyde 3-phosphate <=> D-Ribose 5-phosphate + D-Xylulose 5-phosphate (R01641, EC 2.2.1.1). Catalysed by transketolase: tkt.
4) D-Xylulose 5-phosphate <=> D-Ribulose 5-phosphate. D-Ribulose 5-phosphate <=> D-Xylulose 5-phosphate (R01529, EC 5.1.3.1). Catalysed by ribulose-phosphate 3-epimerase: rpe (K3148_05785).
5) D-Ribulose 5-phosphate <=> D-Ribose 5-phosphate. D-Ribose 5-phosphate <=> D-Ribulose 5-phosphate (R01056, EC 5.3.1.6). Catalysed by ribose 5-phosphate isomerase B: rpiB (K3148_11815).

## Entner-Doudoroff pathway, glucose-6P => glyceraldehyde-3P + pyruvate (module M00008, complete in this genome)
1) beta-D-Glucose 6-phosphate => D-Glucono-1,5-lactone 6-phosphate. beta-D-Glucose 6-phosphate + NADP+ <=> D-Glucono-1,5-lactone 6-phosphate + NADPH + H+ (R02736, EC 1.1.1.363, 1.1.1.49). Catalysed by glucose-6-phosphate 1-dehydrogenase: zwf (K3148_02520).
2) D-Glucono-1,5-lactone 6-phosphate => 6-Phospho-D-gluconate. D-Glucono-1,5-lactone 6-phosphate + H2O <=> 6-Phospho-D-gluconate (R02035, EC 3.1.1.31). Catalysed by 6-phosphogluconolactonase: K3148_02865.
3) 6-Phospho-D-gluconate => 2-Dehydro-3-deoxy-6-phospho-D-gluconate. 6-Phospho-D-gluconate <=> 2-Dehydro-3-deoxy-6-phospho-D-gluconate + H2O (R02036, EC 4.2.1.12). Catalysed by phosphogluconate dehydratase: edd (K3148_02525).
4) 2-Dehydro-3-deoxy-6-phospho-D-gluconate <=> D-Glyceraldehyde 3-phosphate + Pyruvate (R05605, EC 4.1.2.14). Catalysed by 2-dehydro-3-deoxyphosphogluconate aldolase / (4S)-4-hydroxy-2-oxoglutarate aldolase: eda (K3148_02535).

## Pentose phosphate pathway (Pentose phosphate cycle) (module M00004, partly present)
1) beta-D-Glucose 6-phosphate => D-Glucono-1,5-lactone 6-phosphate. Reaction R02736 (zwf), as in step 1 of module M00008. Alternatively: beta-D-Glucose 6-phosphate + NAD+ <=> D-Glucono-1,5-lactone 6-phosphate + NADH + H+ (R10907, EC 1.1.1.363). Catalysed by glucose-6-phosphate 1-dehydrogenase: zwf.
2) D-Glucono-1,5-lactone 6-phosphate => 6-Phospho-D-gluconate. Reaction R02035 (K3148_02865), as in step 2 of module M00008.
3) 6-Phospho-D-gluconate => D-Ribulose 5-phosphate. Reaction R01528 or R10221.
4) D-Ribulose 5-phosphate <=> D-Xylulose 5-phosphate. Reaction R01529 (rpe), as in step 4 of module M00007.
5) From the product of step 3: D-Ribulose 5-phosphate <=> D-Ribose 5-phosphate. Reaction R01056 (rpiB), as in step 5 of module M00007.
6) D-Ribose 5-phosphate + D-Xylulose 5-phosphate <=> Sedoheptulose 7-phosphate + D-Glyceraldehyde 3-phosphate. Reaction R01641 (tkt), as in step 3 of module M00007.
7) Sedoheptulose 7-phosphate + D-Glyceraldehyde 3-phosphate <=> D-Erythrose 4-phosphate + D-Fructose 6-phosphate. Reaction R08575 (fsa), as in step 2 of module M00007.
8) D-Erythrose 4-phosphate + D-Xylulose 5-phosphate <=> D-Fructose 6-phosphate + D-Glyceraldehyde 3-phosphate. Reaction R01067 (tkt), as in step 1 of module M00007.
9) D-Fructose 6-phosphate <=> alpha-D-Glucose 6-phosphate. alpha-D-Glucose 6-phosphate <=> D-Fructose 6-phosphate (R13199, EC 5.3.1.9). Catalysed by glucose-6-phosphate isomerase: pgi (K3148_00545).
10) alpha-D-Glucose 6-phosphate <=> beta-D-Glucose 6-phosphate (R02739, EC 5.3.1.9). Catalysed by glucose-6-phosphate isomerase: pgi.

## Further reactions
  D-Fructose 1,6-bisphosphate <=> D-Glyceraldehyde 3-phosphate. D-Fructose 1,6-bisphosphate <=> Glycerone phosphate + D-Glyceraldehyde 3-phosphate (R01068, EC 4.1.2.13). Catalysed by fructose-bisphosphate aldolase, class I: K3148_00215, K3148_03770.
  D-Ribose 5-phosphate <=> 5-Phospho-alpha-D-ribose 1-diphosphate. ATP + D-Ribose 5-phosphate <=> AMP + 5-Phospho-alpha-D-ribose 1-diphosphate (R01049, EC 2.7.6.1). Catalysed by ribose-phosphate pyrophosphokinase: K3148_04730.
  D-Fructose 6-phosphate <=> D-Fructose 1,6-bisphosphate. Diphosphate + D-Fructose 6-phosphate <=> Orthophosphate + D-Fructose 1,6-bisphosphate (R00764, EC 2.7.1.90). Catalysed by diphosphate-dependent phosphofructokinase: K3148_01945.
  D-Fructose 1,6-bisphosphate => D-Fructose 6-phosphate. D-Fructose 1,6-bisphosphate + H2O <=> D-Fructose 6-phosphate + Orthophosphate (R00762, EC 3.1.3.11). Catalysed by fructose-1,6-bisphosphatase II / sedoheptulose-1,7-bisphosphatase: glpX (K3148_04740).
  alpha-D-Glucose 6-phosphate <=> beta-D-Fructose 6-phosphate (R02740, EC 5.3.1.9). Catalysed by glucose-6-phosphate isomerase: pgi.

## Modules complete in this genome
  PRPP biosynthesis, ribose-5P => PRPP (M00005)
  Pentose phosphate pathway, non-oxidative phase, fructose-6P => ribose-5P (M00007)
  Entner-Doudoroff pathway, glucose-6P => glyceraldehyde-3P + pyruvate (M00008)
